Organism: Pedobacter terrae. Proteins placed by automatic annotation (unreviewed entries).

Sub-pathway: L-histidine from 5-phospho-alpha-D-ribose 1-diphosphate
Step 1 of 9: ATP phosphoribosyltransferase (EC 2.4.2.17). Genes: hisG (SAMN05421827_10768, A0A1G7UQ97)
  1-(5-phospho-beta-D-ribosyl)-ATP + diphosphate = 5-phospho-alpha-D-ribose 1-diphosphate + ATP [RHEA:18473]
Step 3 of 9: phosphoribosyl-AMP cyclohydrolase (EC 3.5.4.19); phosphoribosyl-ATP diphosphatase (EC 3.6.1.31). Genes: hisI (SAMN05421827_10760, A0A1G7URF2)
  1-(5-phospho-beta-D-ribosyl)-5'-AMP + H2O = 1-(5-phospho-beta-D-ribosyl)-5-[(5-phospho-beta-D-ribosylamino)methylideneamino]imidazole-4-carboxamide [RHEA:20049]
  1-(5-phospho-beta-D-ribosyl)-ATP + H2O = 1-(5-phospho-beta-D-ribosyl)-5'-AMP + diphosphate + H(+) [RHEA:22828]
Step 4 of 9: 1-(5-phosphoribosyl)-5-[(5-phosphoribosylamino)methylideneamino]imidazole-4-carboxamide isomerase (EC 5.3.1.16). Genes: hisA (SAMN05421827_10763, A0A1G7UPE2)
  1-(5-phospho-beta-D-ribosyl)-5-[(5-phospho-beta-D-ribosylamino)methylideneamino]imidazole-4-carboxamide = 5-[(5-phospho-1-deoxy-D-ribulos-1-ylimino)methylamino]-1-(5-phospho-beta-D-ribosyl)imidazole-4-carboxamide [RHEA:15469]
Step 5 of 9: imidazole glycerol-phosphate synthase (EC 4.3.2.10). Genes: hisF (SAMN05421827_10761, A0A1G7UP19)
  5-[(5-phospho-1-deoxy-D-ribulos-1-ylimino)methylamino]-1-(5-phospho-beta-D-ribosyl)imidazole-4-carboxamide + L-glutamine = D-erythro-1-(imidazol-4-yl)glycerol 3-phosphate + 5-amino-1-(5-phospho-beta-D-ribosyl)imidazole-4-carboxamide + L-glutamate + H(+) [RHEA:24793]
Step 5 of 9: imidazole glycerol-phosphate synthase (EC 4.3.2.10); glutaminase (EC 3.5.1.2). Genes: hisH (SAMN05421827_10764, A0A1G7UPJ4)
  5-[(5-phospho-1-deoxy-D-ribulos-1-ylimino)methylamino]-1-(5-phospho-beta-D-ribosyl)imidazole-4-carboxamide + L-glutamine = D-erythro-1-(imidazol-4-yl)glycerol 3-phosphate + 5-amino-1-(5-phospho-beta-D-ribosyl)imidazole-4-carboxamide + L-glutamate + H(+) [RHEA:24793]
  L-glutamine + H2O = L-glutamate + NH4(+) [RHEA:15889]
Step 6 of 9: imidazoleglycerol-phosphate dehydratase (EC 4.2.1.19); histidinol-phosphatase (EC 3.1.3.15). Genes: hisB (SAMN05421827_10765, A0A1G7UPI9)
  D-erythro-1-(imidazol-4-yl)glycerol 3-phosphate = 3-(imidazol-4-yl)-2-oxopropyl phosphate + H2O [RHEA:11040]
  L-histidinol phosphate + H2O = L-histidinol + phosphate [RHEA:14465]
Step 7 of 9: histidinol-phosphate transaminase (EC 2.6.1.9). Genes: hisC (SAMN05421827_10766, A0A1G7UPL4)
  L-histidinol phosphate + 2-oxoglutarate = 3-(imidazol-4-yl)-2-oxopropyl phosphate + L-glutamate [RHEA:23744]
Step 9 of 9: histidinol dehydrogenase (EC 1.1.1.23). Genes: hisD (SAMN05421827_10767, A0A1G7UPP3)
  L-histidinol + 2 NAD(+) + H2O = L-histidine + 2 NADH + 3 H(+) [RHEA:20641]

Pathway: L-histidine biosynthesis (amino-acid biosynthesis) in Pedobacter terrae.
